Pyrimidine biosynthesis in Thermoleophilum album YS-3

Genome GCF_028867705.1 (Actinomycetota); 9 of 10 orthologous groups present.

- PyrB, Asparta (COG0540; Hte carbamoyltransferase, catalytic subunit): JDY09_RS05340 (WP_274715897.1, 319 aa)
- AllB, Dihydroorotase (COG0044; EC 3.5.2.3): JDY09_RS05335 (WP_274715896.1, 455 aa)
- PyrD, Dihydroorotate dehydrogenase (COG0167; EC 1.3.5.2): JDY09_RS05310 (WP_274715891.1, 299 aa)
- PyrE, Orotate phosphoribosyltransferase (COG0461; EC 2.4.2.10): JDY09_RS09625 (WP_274716712.1, 198 aa)
- PyrF, Orotidine-5'-phosphate decarboxylase (COG0284; EC 4.1.1.23): JDY09_RS06845 (WP_274717999.1, 309 aa)
- Adk, Adenylate kinase (COG0563; EC 2.7.4.3): JDY09_RS08620 (WP_274716529.1, 224 aa)
- PyrH, Uridylate kinase (COG0528; EC 2.7.4.22): JDY09_RS04910 (WP_274717961.1, 259 aa)
- Ndk, Nucleoside diphosphate kinase (COG0105; EC 2.7.4.6): JDY09_RS06285 (WP_274716075.1, 140 aa)
- PyrG, CTP synthase (UTP-ammonia lyase) (COG0504; EC 6.3.4.2): JDY09_RS05560 (WP_274715937.1, 571 aa)
Not found in this genome: PyrC (COG0418)
